# Solute transport > carrier-mediated transport > APC superfamily > metal cation transporter (NRAMP)

Organism: Pisum sativum
Source: MapMan bin assignment (PLAZA 5.0)

Genes assigned to this bin (7):
- Psat0s1036g0040
- Psat2g169480
- Psat4g158560
- Psat5g039760
- Psat5g085920
- Psat5g085960
- Psat5g305480

Identifier: 24.2.3.10
Parent bin: Solute transport > carrier-mediated transport > APC superfamily
